L-arginine biosynthesis in Sphingomonas melonis

Class: Amino-acid biosynthesis. Proteins placed by automatic annotation (unreviewed entries).

Sub-pathway: N(2)-acetyl-L-ornithine from L-glutamate
Step 1 of 4: amino-acid N-acetyltransferase (EC 2.3.1.1); glutamate N-acetyltransferase (EC 2.3.1.35). Genes: argJ (HD841_001597, A0A7Y9FMN4)
  L-glutamate + acetyl-CoA = N-acetyl-L-glutamate + CoA + H(+) [RHEA:24292]
  N(2)-acetyl-L-ornithine + L-glutamate = N-acetyl-L-glutamate + L-ornithine [RHEA:15349]
Step 2 of 4: acetylglutamate kinase (EC 2.7.2.8). Genes: argB (HD841_001028, A0A7Y9FL35)
  N-acetyl-L-glutamate + ATP = N-acetyl-L-glutamyl 5-phosphate + ADP [RHEA:14629]
Step 3 of 4: N-acetyl-gamma-glutamyl-phosphate reductase (EC 1.2.1.38). Genes: argC (HD841_002064, A0A7Y9FN40)
  N-acetyl-L-glutamate 5-semialdehyde + phosphate + NADP(+) = N-acetyl-L-glutamyl 5-phosphate + NADPH + H(+) [RHEA:21588]
Step 4 of 4: acetylornithine transaminase (EC 2.6.1.11). Genes: argD (HD841_002493, A0A7Y9K294)
  N(2)-acetyl-L-ornithine + 2-oxoglutarate = N-acetyl-L-glutamate 5-semialdehyde + L-glutamate [RHEA:18049]

Sub-pathway: carbamoyl phosphate from bicarbonate
Step 1 of 1: carbamoyl-phosphate synthase (glutamine-hydrolyzing) (EC 6.3.5.5). Genes: carA (HD841_003173, A0A7Y9FQ31)
  hydrogencarbonate + L-glutamine + 2 ATP + H2O = carbamoyl phosphate + L-glutamate + 2 ADP + phosphate + 2 H(+) [RHEA:18633]
  L-glutamine + H2O = L-glutamate + NH4(+) [RHEA:15889]
Step 1 of 1: carbamoyl-phosphate synthase (glutamine-hydrolyzing) (EC 6.3.5.5); carbamoyl-phosphate synthase (ammonia) (EC 6.3.4.16). Genes: carB (HD841_003171, A0A7Y9FQB5)
  hydrogencarbonate + L-glutamine + 2 ATP + H2O = carbamoyl phosphate + L-glutamate + 2 ADP + phosphate + 2 H(+) [RHEA:18633]
  hydrogencarbonate + NH4(+) + 2 ATP = carbamoyl phosphate + 2 ADP + phosphate + 2 H(+) [RHEA:18029]

Sub-pathway: L-arginine from L-ornithine and carbamoyl phosphate
Step 2 of 3: argininosuccinate synthase (EC 6.3.4.5). Genes: argG (HD841_001181, A0A7Y9FLV7)
  L-citrulline + L-aspartate + ATP = 2-(N(omega)-L-arginino)succinate + AMP + diphosphate + H(+) [RHEA:10932]
Step 3 of 3: argininosuccinate lyase (EC 4.3.2.1). Genes: argH (HD841_000447, A0A7Y9FKA0)
  2-(N(omega)-L-arginino)succinate = fumarate + L-arginine [RHEA:24020]
